Organism: Glycine max
Source: MapMan bin assignment (MapMan store resource 533)

Component COX11 (2):
- LOC100812885 (cytochrome c oxidase assembly protein COX11, mitochondrial)
- LOC100820168 (cytochrome c oxidase assembly protein COX11, mitochondrial)

Component COX14 (1):
- glyma.05g032500

Component COX15 (2):
LOC100786107, LOC100784443

Component COX16 (2):
LOC100814113, LOC100817712

Component COX17 (2):
- LOC100526967 (cytochrome c oxidase copper chaperone 2)
- LOC100779570 (cytochrome c oxidase copper chaperone 1)

Membrane insertase component COX18/Oxa1 (3):
LOC100787806, LOC100792907, LOC100817052

Component COX19 (2):
LOC100527673, LOC100787288

Component SURF1 (2):
LOC100776773, LOC100808360

Metallochaperone component HCC/SCO1 (4):
- LOC100778630 (protein SCO1 homolog 1, mitochondrial)
- LOC100786916 (protein SCO1 homolog 1, mitochondrial)
- LOC100802594 (protein SCO1 homolog 2, mitochondrial)
- LOC100817766 (protein SCO1 homolog 2, mitochondrial)

MapMan bin: Cellular respiration > oxidative phosphorylation > cytochrome c oxidase complex > accessory assembly components
Identifier: 2.4.5.3
Parent bin: Cellular respiration > oxidative phosphorylation > cytochrome c oxidase complex
Child terms with annotated genes: Cellular respiration > oxidative phosphorylation > cytochrome c oxidase complex > accessory assembly components > component COX11 (2); Cellular respiration > oxidative phosphorylation > cytochrome c oxidase complex > accessory assembly components > component COX14 (1); Cellular respiration > oxidative phosphorylation > cytochrome c oxidase complex > accessory assembly components > component COX15 (2); Cellular respiration > oxidative phosphorylation > cytochrome c oxidase complex > accessory assembly components > component COX16 (2); Cellular respiration > oxidative phosphorylation > cytochrome c oxidase complex > accessory assembly components > component COX17 (2); Cellular respiration > oxidative phosphorylation > cytochrome c oxidase complex > accessory assembly components > membrane insertase component COX18/Oxa1 (3); Cellular respiration > oxidative phosphorylation > cytochrome c oxidase complex > accessory assembly components > component COX19 (2); Cellular respiration > oxidative phosphorylation > cytochrome c oxidase complex > accessory assembly components > component SURF1 (2); Cellular respiration > oxidative phosphorylation > cytochrome c oxidase complex > accessory assembly components > metallochaperone component HCC/SCO1 (4)
